# RNA processing > organelle machinery > RNA modification > C-to-U RNA editing > PPR-type RNA editing factor activities > RNA editing factor (OTP82)

Organism: Eucalyptus grandis
Source: MapMan bin assignment (PLAZA 5.0)

Genes assigned to this bin (2):
- Eucgr.L00294
- LOC104436659 (pentatricopeptide repeat-containing protein At1g08070, chloroplastic)

Identifier: 16.11.3.3.4.52
Parent bin: RNA processing > organelle machinery > RNA modification > C-to-U RNA editing > PPR-type RNA editing factor activities
